EMBL GEMs Paenibacillus macerans 8244: Fatty Acid Degradation
Organism: Paenibacillus macerans 8244
3 reactions and 3 genes.
The model file names no subsystems; reactions are grouped by the subsystem or pathway that their identifiers have in BiGG, VMH, KEGG or MetaCyc, so a group may be only a fragment of its pathway.

- Crotonoyl-CoA + H+ + Nicotinamide adenine dinucleotide - reduced → Butanoyl-CoA + Nicotinamide adenine dinucleotide in the cytosol. Acyl-CoA dehydrogenase (butanoyl-CoA) (EC 1.3.99.2), encoded by DYE26_RS19580 [WP_036626464_1] or DYE26_RS21640 [WP_036627001_1].
- H+ + Trans-Hex-2-enoyl-CoA + Nicotinamide adenine dinucleotide - reduced → Hexanoyl-CoA (n-C6:0CoA) + Nicotinamide adenine dinucleotide in the cytosol. Acyl-CoA dehydrogenase (hexanoyl-CoA) (EC 1.3.1.44), encoded by DYE26_RS21640 [WP_036627001_1].
- ATP + Coenzyme A + Tetradecanoate (n-C14:0) → AMP + Diphosphate + Tetradecanoyl-CoA (n-C14:0CoA) in the cytosol. Fatty acid  CoA ligase  tetradecanoate, encoded by DYE26_RS32065 [WP_036620843_1].

Genes: DYE26_RS19580, DYE26_RS21640, DYE26_RS32065